Glutathione biosynthesis in Nematocida parisii ERTm3

Class: Sulfur metabolism. Proteins placed by automatic annotation (unreviewed entries).

Sub-pathway: glutathione from L-cysteine and L-glutamate
Step 1 of 2: glutamate--cysteine ligase (EC 6.3.2.2). Genes: NEQG_00631 (I3EHW5)
  L-cysteine + L-glutamate + ATP = gamma-L-glutamyl-L-cysteine + ADP + phosphate + H(+) [RHEA:13285]
